ecModel_batch_curated (Yeast-Species-GEMs, ec_Tetrapisispora_blattae_GEM): Terpenoid backbone biosynthesis
Organism: Henningerozyma blattae
84 reactions and 14 genes.

- isopentenyl diphosphate + pentaprenyl diphosphate -> diphosphate + hexaprenyl diphosphate in the mitochondrion. trans-pentaprenyltranstransferase (EC 2.5.1.-), encoded by I2H5E8_TETBL.
- 2 acetyl-CoA -> acetoacetyl-CoA + CoA in the cytoplasm. acetyl-CoA C-acetyltransferase (EC 2.3.1.9), encoded by I2GV12_TETBL.
- acetoacetyl-CoA + CoA -> 2 acetyl-CoA in the cytoplasm. acetyl-CoA C-acetyltransferase (reversible) (EC 2.3.1.9), encoded by I2GV12_TETBL.
- acetoacetyl-CoA + acetyl-CoA + H2O + 0.0041646 prot_I2H7E2 -> 3-hydroxy-3-methylglutaryl-CoA + CoA + H+ in the cytoplasm. hydroxymethylglutaryl CoA synthase (No1), encoded by I2H7E2_TETBL.
- 3-hydroxy-3-methylglutaryl-CoA + 2 H+ + 2 NADPH + 0.0012077 prot_I2H574 -> (R)-mevalonate + CoA + 2 NADP(+) in the cytoplasm. hydroxymethylglutaryl CoA reductase (No1), encoded by I2H574_TETBL.
- (R)-mevalonate + ATP + 1.2684e-05 prot_I2H2M4 -> (R)-5-phosphomevalonic acid + ADP + H+ in the cytoplasm. mevalonate kinase (atp) (No1), encoded by I2H2M4_TETBL.
- (R)-5-phosphomevalonic acid + ATP + 2.7233e-05 prot_I2GYI4 -> (R)-5-diphosphomevalonic acid + ADP in the cytoplasm. phosphomevalonate kinase (No1), encoded by I2GYI4_TETBL.
- (R)-5-diphosphomevalonic acid + ATP + 5.6689e-05 prot_I2H6F6 -> ADP + CO2 + isopentenyl diphosphate + phosphate in the cytoplasm. mevalonate pyrophoshate decarboxylase (No1), encoded by I2H6F6_TETBL.
- isopentenyl diphosphate + prenyl diphosphate(3-) -> diphosphate + geranyl diphosphate in the cytoplasm. dimethylallyltranstransferase (EC 2.5.1.1, 2.5.1.10), encoded by I2H1X4_TETBL.
- geranyl diphosphate + isopentenyl diphosphate -> farnesyl diphosphate + diphosphate in the cytoplasm. geranyltranstransferase (EC 2.5.1.1, 2.5.1.10), encoded by I2H1X4_TETBL.
- farnesyl diphosphate + isopentenyl diphosphate -> geranylgeranyl diphosphate + diphosphate in the cytoplasm. farnesyltranstransferase (EC 2.5.1.-, 2.5.1.1, 2.5.1.10, 2.5.1.29), encoded by I2GUQ9_TETBL.
- isopentenyl diphosphate -> prenyl diphosphate(3-) in the cytoplasm. isopentenyl-diphosphate D-isomerase (EC 5.3.3.2), encoded by I2GYQ9_TETBL.
- prenyl diphosphate(3-) -> isopentenyl diphosphate in the cytoplasm. isopentenyl-diphosphate D-isomerase (reversible) (EC 5.3.3.2), encoded by I2GYQ9_TETBL.
- (R)-mevalonate + CTP + 1.2684e-05 prot_I2H2M4 -> (R)-5-phosphomevalonic acid + CDP + H+ in the cytoplasm. mevalonate kinase (ctp) (No1), encoded by I2H2M4_TETBL.
- (R)-mevalonate + GTP + 1.2684e-05 prot_I2H2M4 -> (R)-5-phosphomevalonic acid + GDP + H+ in the cytoplasm. mevalonate kinase (gtp) (No1), encoded by I2H2M4_TETBL.
- (R)-mevalonate + UTP + 1.2684e-05 prot_I2H2M4 -> (R)-5-phosphomevalonic acid + H+ + UDP in the cytoplasm. mevalonate kinase (UTP) (No1), encoded by I2H2M4_TETBL.
- 2 acetyl-CoA -> acetoacetyl-CoA + CoA in the mitochondrion. acetyl-CoA C-acetyltransferase (EC 2.3.1.9), encoded by I2GV12_TETBL.
- acetoacetyl-CoA + CoA -> 2 acetyl-CoA in the mitochondrion. acetyl-CoA C-acetyltransferase (reversible) (EC 2.3.1.9), encoded by I2GV12_TETBL.
- acetoacetyl-CoA [mitochondrion] + acetyl-CoA [mitochondrion] + H2O [mitochondrion] + 0.0041646 prot_I2H7E2 [cytoplasm] -> 3-hydroxy-3-methylglutaryl-CoA [mitochondrion] + CoA [mitochondrion] + H+ [mitochondrion]. hydroxymethylglutaryl CoA synthase (No1), encoded by I2H7E2_TETBL.
- 4-hydroxybenzoate + nonaprenyl diphosphate + 0.0023148 prot_I2GUR9 + 0.0023148 prot_I2H064 -> diphosphate + 2 H+ + nonaprenyl 4-hydroxybenzoate in the cytoplasm. CAAX farnesyltransferase (No1), encoded by I2H064_TETBL and I2GUR9_TETBL.
- diphosphate + 2 H+ + nonaprenyl 4-hydroxybenzoate + 0.0023148 prot_I2GUR9 + 0.0023148 prot_I2H064 -> 4-hydroxybenzoate + nonaprenyl diphosphate in the cytoplasm. CAAX farnesyltransferase (reversible) (No1), encoded by I2H064_TETBL and I2GUR9_TETBL.
- farnesyl diphosphate + isopentenyl diphosphate -> pmet_r_0281 in the lipid particle. cis-prenyltransferase step 01 (arm), encoded by I2H5E7_TETBL or I2H009_TETBL.
- pmet_r_0281 [lipid particle] + 8.4175e-05 prot_I2H5E7 [cytoplasm] -> diphosphate [lipid particle] + geranylgeranyl diphosphate [lipid particle]. cis-prenyltransferase step 01 (No1), encoded by I2H5E7_TETBL.
- geranylgeranyl diphosphate + isopentenyl diphosphate -> pmet_r_0282 in the lipid particle. cis-prenyltransferase step 02 (arm), encoded by I2H5E7_TETBL or I2H009_TETBL.
- 0.00081699 prot_I2H5E7 [cytoplasm] + pmet_r_0282 [lipid particle] -> diphosphate [lipid particle] + pentaprenyl diphosphate [lipid particle]. cis-prenyltransferase step 02 (No1), encoded by I2H5E7_TETBL.
- isopentenyl diphosphate + pentaprenyl diphosphate -> pmet_r_0283 in the lipid particle. cis-prenyltransferase step 03 (arm), encoded by I2H5E7_TETBL or I2H009_TETBL.
- 0.0075075 prot_I2H5E7 [cytoplasm] + pmet_r_0283 [lipid particle] -> diphosphate [lipid particle] + hexaprenyl diphosphate [lipid particle]. cis-prenyltransferase step 03 (No1), encoded by I2H5E7_TETBL.
- hexaprenyl diphosphate + isopentenyl diphosphate -> pmet_r_0284 in the lipid particle. cis-prenyltransferase step 04 (arm), encoded by I2H5E7_TETBL or I2H009_TETBL.
- 0.0075075 prot_I2H5E7 [cytoplasm] + pmet_r_0284 [lipid particle] -> diphosphate [lipid particle] + heptaprenyl diphosphate [lipid particle]. cis-prenyltransferase step 04 (No1), encoded by I2H5E7_TETBL.
- heptaprenyl diphosphate + isopentenyl diphosphate -> pmet_r_0285 in the lipid particle. cis-prenyltransferase step 05 (arm), encoded by I2H5E7_TETBL or I2H009_TETBL.
- 0.0075075 prot_I2H5E7 [cytoplasm] + pmet_r_0285 [lipid particle] -> diphosphate [lipid particle] + octaprenyl diphosphate [lipid particle]. cis-prenyltransferase step 05 (No1), encoded by I2H5E7_TETBL.
- isopentenyl diphosphate + octaprenyl diphosphate -> pmet_r_0286 in the lipid particle. cis-prenyltransferase step 06 (arm), encoded by I2H5E7_TETBL or I2H009_TETBL.
- 0.0075075 prot_I2H5E7 [cytoplasm] + pmet_r_0286 [lipid particle] -> diphosphate [lipid particle] + nonaprenyl diphosphate [lipid particle]. cis-prenyltransferase step 06 (No1), encoded by I2H5E7_TETBL.
- isopentenyl diphosphate + nonaprenyl diphosphate -> pmet_r_0287 in the lipid particle. cis-prenyltransferase step 07 (arm), encoded by I2H5E7_TETBL or I2H009_TETBL.
- 0.0075075 prot_I2H5E7 [cytoplasm] + pmet_r_0287 [lipid particle] -> decaprenyl diphosphate [lipid particle] + diphosphate [lipid particle]. cis-prenyltransferase step 07 (No1), encoded by I2H5E7_TETBL.
- decaprenyl diphosphate + isopentenyl diphosphate -> pmet_r_0288 in the lipid particle. cis-prenyltransferase step 08 (arm), encoded by I2H5E7_TETBL or I2H009_TETBL.
- 0.0075075 prot_I2H5E7 [cytoplasm] + pmet_r_0288 [lipid particle] -> diphosphate [lipid particle] + undecaprenyl diphosphate [lipid particle]. cis-prenyltransferase step 08 (No1), encoded by I2H5E7_TETBL.
- isopentenyl diphosphate + undecaprenyl diphosphate -> pmet_r_0289 in the lipid particle. cis-prenyltransferase step 09 (arm), encoded by I2H5E7_TETBL or I2H009_TETBL.
- 0.0075075 prot_I2H5E7 [cytoplasm] + pmet_r_0289 [lipid particle] -> diphosphate [lipid particle] + dodecaprenyl diphosphate [lipid particle]. cis-prenyltransferase step 09 (No1), encoded by I2H5E7_TETBL.
- dodecaprenyl diphosphate + isopentenyl diphosphate -> pmet_r_0290 in the lipid particle. cis-prenyltransferase step 10 (arm), encoded by I2H5E7_TETBL or I2H009_TETBL.
- 0.0075075 prot_I2H5E7 [cytoplasm] + pmet_r_0290 [lipid particle] -> diphosphate [lipid particle] + tridecaprenyl diphosphate [lipid particle]. cis-prenyltransferase step 10 (No1), encoded by I2H5E7_TETBL.
- isopentenyl diphosphate + tridecaprenyl diphosphate -> pmet_r_0291 in the lipid particle. cis-prenyltransferase step 11 (arm), encoded by I2H5E7_TETBL or I2H009_TETBL.
- 0.0075075 prot_I2H5E7 [cytoplasm] + pmet_r_0291 [lipid particle] -> diphosphate [lipid particle] + tetradecaprenyl diphosphate [lipid particle]. cis-prenyltransferase step 11 (No1), encoded by I2H5E7_TETBL.
- isopentenyl diphosphate + tetradecaprenyl diphosphate -> pmet_r_0292 in the lipid particle. cis-prenyltransferase step 12 (arm), encoded by I2H5E7_TETBL or I2H009_TETBL.
- 0.0075075 prot_I2H5E7 [cytoplasm] + pmet_r_0292 [lipid particle] -> diphosphate [lipid particle] + pentadecaprenyl diphosphate [lipid particle]. cis-prenyltransferase step 12 (No1), encoded by I2H5E7_TETBL.
- isopentenyl diphosphate + pentadecaprenyl diphosphate -> pmet_r_0293 in the lipid particle. cis-prenyltransferase step 13 (arm), encoded by I2H5E7_TETBL or I2H009_TETBL.
- 0.0075075 prot_I2H5E7 [cytoplasm] + pmet_r_0293 [lipid particle] -> diphosphate [lipid particle] + hexadecaprenyl diphosphate [lipid particle]. cis-prenyltransferase step 13 (No1), encoded by I2H5E7_TETBL.
- hexadecaprenyl diphosphate + isopentenyl diphosphate -> pmet_r_0294 in the lipid particle. cis-prenyltransferase step 14 (arm), encoded by I2H5E7_TETBL or I2H009_TETBL.
- 0.0075075 prot_I2H5E7 [cytoplasm] + pmet_r_0294 [lipid particle] -> diphosphate [lipid particle] + heptadecaprenyl diphosphate [lipid particle]. cis-prenyltransferase step 14 (No1), encoded by I2H5E7_TETBL.
- heptadecaprenyl diphosphate + isopentenyl diphosphate -> pmet_r_0295 in the lipid particle. cis-prenyltransferase step 15 (arm), encoded by I2H5E7_TETBL or I2H009_TETBL.
- 0.0075075 prot_I2H5E7 [cytoplasm] + pmet_r_0295 [lipid particle] -> diphosphate [lipid particle] + octadecaprenyl diphosphate [lipid particle]. cis-prenyltransferase step 15 (No1), encoded by I2H5E7_TETBL.
- isopentenyl diphosphate + octadecaprenyl diphosphate -> pmet_r_0296 in the lipid particle. cis-prenyltransferase step 16 (arm), encoded by I2H5E7_TETBL or I2H009_TETBL.
- 0.0075075 prot_I2H5E7 [cytoplasm] + pmet_r_0296 [lipid particle] -> diphosphate [lipid particle] + nonadecaprenyl diphosphate [lipid particle]. cis-prenyltransferase step 16 (No1), encoded by I2H5E7_TETBL.
- isopentenyl diphosphate + nonadecaprenyl diphosphate -> pmet_r_0297 in the lipid particle. cis-prenyltransferase step 17 (arm), encoded by I2H5E7_TETBL or I2H009_TETBL.
- 0.0075075 prot_I2H5E7 [cytoplasm] + pmet_r_0297 [lipid particle] -> diphosphate [lipid particle] + icosaprenyl diphosphate [lipid particle]. cis-prenyltransferase step 17 (No1), encoded by I2H5E7_TETBL.
- icosaprenyl diphosphate + isopentenyl diphosphate -> pmet_r_0298 in the lipid particle. cis-prenyltransferase step 18 (arm), encoded by I2H5E7_TETBL or I2H009_TETBL.
- 0.0075075 prot_I2H5E7 [cytoplasm] + pmet_r_0298 [lipid particle] -> diphosphate [lipid particle] + henicosaprenyl diphosphate [lipid particle]. cis-prenyltransferase step 18 (No1), encoded by I2H5E7_TETBL.
- henicosaprenyl diphosphate + isopentenyl diphosphate -> pmet_r_0299 in the lipid particle. cis-prenyltransferase step 19 (arm), encoded by I2H5E7_TETBL or I2H009_TETBL.
- 0.0075075 prot_I2H5E7 [cytoplasm] + pmet_r_0299 [lipid particle] -> diphosphate [lipid particle] + docosaprenyl diphosphate [lipid particle]. cis-prenyltransferase step 19 (No1), encoded by I2H5E7_TETBL.
- 0.0075075 prot_I2H009 [cytoplasm] + pmet_r_0299 [lipid particle] -> diphosphate [lipid particle] + docosaprenyl diphosphate [lipid particle]. cis-prenyltransferase step 19 (No2), encoded by I2H009_TETBL.
- 0.0075075 prot_I2H009 [cytoplasm] + pmet_r_0298 [lipid particle] -> diphosphate [lipid particle] + henicosaprenyl diphosphate [lipid particle]. cis-prenyltransferase step 18 (No2), encoded by I2H009_TETBL.
- 0.0075075 prot_I2H009 [cytoplasm] + pmet_r_0297 [lipid particle] -> diphosphate [lipid particle] + icosaprenyl diphosphate [lipid particle]. cis-prenyltransferase step 17 (No2), encoded by I2H009_TETBL.
- 0.0075075 prot_I2H009 [cytoplasm] + pmet_r_0296 [lipid particle] -> diphosphate [lipid particle] + nonadecaprenyl diphosphate [lipid particle]. cis-prenyltransferase step 16 (No2), encoded by I2H009_TETBL.
- diphosphate + octadecaprenyl diphosphate -> pmet_r_0295_REV in the lipid particle. cis-prenyltransferase step 15 (reversible) (arm), encoded by I2H5E7_TETBL or I2H009_TETBL.
- 8.4175e-05 prot_I2H5E7 [cytoplasm] + pmet_r_0295_REV [lipid particle] -> heptadecaprenyl diphosphate [lipid particle] + isopentenyl diphosphate [lipid particle]. cis-prenyltransferase step 15 (reversible) (No1), encoded by I2H5E7_TETBL.
- diphosphate + heptadecaprenyl diphosphate -> pmet_r_0294_REV in the lipid particle. cis-prenyltransferase step 14 (reversible) (arm), encoded by I2H5E7_TETBL or I2H009_TETBL.
- 8.4175e-05 prot_I2H5E7 [cytoplasm] + pmet_r_0294_REV [lipid particle] -> hexadecaprenyl diphosphate [lipid particle] + isopentenyl diphosphate [lipid particle]. cis-prenyltransferase step 14 (reversible) (No1), encoded by I2H5E7_TETBL.
- 8.4175e-05 prot_I2H009 [cytoplasm] + pmet_r_0294_REV [lipid particle] -> hexadecaprenyl diphosphate [lipid particle] + isopentenyl diphosphate [lipid particle]. cis-prenyltransferase step 14 (reversible) (No2), encoded by I2H009_TETBL.
- 8.4175e-05 prot_I2H009 [cytoplasm] + pmet_r_0295_REV [lipid particle] -> heptadecaprenyl diphosphate [lipid particle] + isopentenyl diphosphate [lipid particle]. cis-prenyltransferase step 15 (reversible) (No2), encoded by I2H009_TETBL.
- 0.0075075 prot_I2H009 [cytoplasm] + pmet_r_0295 [lipid particle] -> diphosphate [lipid particle] + octadecaprenyl diphosphate [lipid particle]. cis-prenyltransferase step 15 (No2), encoded by I2H009_TETBL.
- 0.0075075 prot_I2H009 [cytoplasm] + pmet_r_0294 [lipid particle] -> diphosphate [lipid particle] + heptadecaprenyl diphosphate [lipid particle]. cis-prenyltransferase step 14 (No2), encoded by I2H009_TETBL.
- 0.0075075 prot_I2H009 [cytoplasm] + pmet_r_0293 [lipid particle] -> diphosphate [lipid particle] + hexadecaprenyl diphosphate [lipid particle]. cis-prenyltransferase step 13 (No2), encoded by I2H009_TETBL.
- 0.0075075 prot_I2H009 [cytoplasm] + pmet_r_0292 [lipid particle] -> diphosphate [lipid particle] + pentadecaprenyl diphosphate [lipid particle]. cis-prenyltransferase step 12 (No2), encoded by I2H009_TETBL.
- 0.0075075 prot_I2H009 [cytoplasm] + pmet_r_0291 [lipid particle] -> diphosphate [lipid particle] + tetradecaprenyl diphosphate [lipid particle]. cis-prenyltransferase step 11 (No2), encoded by I2H009_TETBL.
- 0.0075075 prot_I2H009 [cytoplasm] + pmet_r_0290 [lipid particle] -> diphosphate [lipid particle] + tridecaprenyl diphosphate [lipid particle]. cis-prenyltransferase step 10 (No2), encoded by I2H009_TETBL.
- 0.0075075 prot_I2H009 [cytoplasm] + pmet_r_0289 [lipid particle] -> diphosphate [lipid particle] + dodecaprenyl diphosphate [lipid particle]. cis-prenyltransferase step 09 (No2), encoded by I2H009_TETBL.
- 0.0075075 prot_I2H009 [cytoplasm] + pmet_r_0288 [lipid particle] -> diphosphate [lipid particle] + undecaprenyl diphosphate [lipid particle]. cis-prenyltransferase step 08 (No2), encoded by I2H009_TETBL.
- 0.0075075 prot_I2H009 [cytoplasm] + pmet_r_0287 [lipid particle] -> decaprenyl diphosphate [lipid particle] + diphosphate [lipid particle]. cis-prenyltransferase step 07 (No2), encoded by I2H009_TETBL.
- 0.0075075 prot_I2H009 [cytoplasm] + pmet_r_0286 [lipid particle] -> diphosphate [lipid particle] + nonaprenyl diphosphate [lipid particle]. cis-prenyltransferase step 06 (No2), encoded by I2H009_TETBL.
- 0.0075075 prot_I2H009 [cytoplasm] + pmet_r_0285 [lipid particle] -> diphosphate [lipid particle] + octaprenyl diphosphate [lipid particle]. cis-prenyltransferase step 05 (No2), encoded by I2H009_TETBL.
- 0.0075075 prot_I2H009 [cytoplasm] + pmet_r_0284 [lipid particle] -> diphosphate [lipid particle] + heptaprenyl diphosphate [lipid particle]. cis-prenyltransferase step 04 (No2), encoded by I2H009_TETBL.
- 0.0075075 prot_I2H009 [cytoplasm] + pmet_r_0283 [lipid particle] -> diphosphate [lipid particle] + hexaprenyl diphosphate [lipid particle]. cis-prenyltransferase step 03 (No2), encoded by I2H009_TETBL.
- 0.00081699 prot_I2H009 [cytoplasm] + pmet_r_0282 [lipid particle] -> diphosphate [lipid particle] + pentaprenyl diphosphate [lipid particle]. cis-prenyltransferase step 02 (No2), encoded by I2H009_TETBL.
- pmet_r_0281 [lipid particle] + 8.4175e-05 prot_I2H009 [cytoplasm] -> diphosphate [lipid particle] + geranylgeranyl diphosphate [lipid particle]. cis-prenyltransferase step 01 (No2), encoded by I2H009_TETBL.

Genes: I2GV12_TETBL, I2H1X4_TETBL, I2GUQ9_TETBL, I2GYQ9_TETBL, I2H5E8_TETBL, I2H064_TETBL, I2GUR9_TETBL, I2H5E7_TETBL, I2H009_TETBL, I2H574_TETBL, I2H7E2_TETBL, I2H2M4_TETBL, I2H6F6_TETBL, I2GYI4_TETBL